Human cytomegalovirus infection - Mesocricetus auratus (golden hamster)
KEGG pathway maua05163
Organism: Mesocricetus auratus (golden hamster) (Eukaryotes > Animals > Mammals > Rodents)
Derived from the reference map by orthology, which does not show that the pathway is active here.
Class: Human Diseases > Infectious disease: viral

Interactions and regulation (reference wiring, genes placed by orthology):
Pdgfra activates Pik3cb group (Pik3cb, Pik3cd, Pik3ca, Pik3r2, Pik3r1, 101831400 [PIK3R1_2_3]) and Grb2.
Grb2 activates Sos2/Sos1.
Sos2/Sos1 activates Hras group (Hras, Kras, Nras, 121137054 [NRAS]).
Hras group activates Raf1.
Raf1 activates Map2k1/Map2k2 by phosphorylation.
Map2k1/Map2k2 activates Mapk1/Mapk3 by phosphorylation.
Mapk1/Mapk3 activates Elk1 and Sp1.
Pik3cb group activates Phosphatidylinositol-3,4,5-trisphosphate.
Phosphatidylinositol-3,4,5-trisphosphate activates Akt1/Akt3/Akt2.
Akt1/Akt3/Akt2 activates Ikbkg/Chuk/Ikbkb by phosphorylation.
Akt1/Akt3/Akt2 inhibits the complex of Tsc2 + Tsc1.
The complex of Tsc2 + Tsc1 inhibits Rheb.
Rheb activates Mtor.
Mtor inhibits Eif4ebp1 by phosphorylation.
Mtor activates Rps6kb2/Rps6kb1 by phosphorylation.
Ikbkg/Chuk/Ikbkb indirectly activates Nfkb1/Rela.
Egfr activates Grb2.
Egfr indirectly activates Pik3cb group.
Tnf activates Tnfrsf1a.
Tnfrsf1a activates the complex of Ripk1 + Tradd + Traf5 + Traf2.
The complex of Ripk1 + Tradd + Traf5 + Traf2 activates Chuk/Ikbkb/Ikbkg.
Chuk/Ikbkb/Ikbkg phosphorylates Nfkbia.
Nfkbia dissociates from Nfkb1/Rela.
Nfkb1/Rela induces expression of 101838866 [CCL2]/101839392 [CCL2], Ccl5 and Il6.
The complex of Itgav + Itgb3 activates Src.
Src activates Rac1/Rac2/Rac3.
Rac1/Rac2/Rac3 inhibits Rhoa/101833518 [RHOA].
Cgas/106021433 [CGAS] activates Cyclic GMP-AMP.
Cyclic GMP-AMP activates Sting1.
Sting1 activates Tbk1.
Tbk1 activates Irf3 by phosphorylation.
Irf3 induces expression of 101824534 [IFNA] group (101824534 [IFNA], 101824794 [IFNA], 101836618 [IFNA], 101836898 [IFNA], 121144094 [IFNA], 121144095 [IFNA], 121144097 [IFNA], 121144098 [IFNA], 121144100 [IFNA], 121144101 [IFNA], 121144102 [IFNA], 121144103 [IFNA], 121144104 [IFNA], 121144105 [IFNA]) and Ifnb1.
Il1b activates Il1r1.
Il1r1 indirectly activates Chuk/Ikbkb/Ikbkg.
Gnb1 group (Gnb1, Gnb2, Gnb3, Gnb4, Gnb5, Gng2, Gng3, Gng4, Gng5, Gng7, Gng8, Gng10, Gng11, Gng14, Gng12, Gng13, Gngt1, Gngt2, 121133917 [GNG10], 121135971 [GNG10], 121143991 [GNG10]) activates Pik3cb group.
Akt1/Akt3/Akt2 activates Chuk/Ikbkb/Ikbkg by phosphorylation.
Gnaq/Gna11 activates Plcb1 group (Plcb1, Plcb3, Plcb4, Plcb2).
Plcb1 group activates D-myo-Inositol 1,4,5-trisphosphate and Diacylglycerol.
D-myo-Inositol 1,4,5-trisphosphate activates Itpr1/Itpr2/Itpr3.
Calcium cation activates Calm3 group (Calm3, Calm1, Calm2, Calml4, Calml6, 101825969 [CALM], 101833206 [CALM], 101840179 [CALM], 101840457 [CALM], 121136988 [CALM]).
Calm3 group binds Ppp3cc group (Ppp3cc, Ppp3ca, Ppp3cb, Ppp3r2, Ppp3r1).
Ppp3cc group activates Nfatc1 group (Nfatc1, Nfatc2, Nfatc3, Nfatc4) by dephosphorylation.
Nfatc1 group induces expression of Ptgs2.
Ptgs2 indirectly activates Prostaglandin E2.
Prostaglandin E2 activates Ptger1 group (Ptger1, Ptger2, Ptger3, Ptger4).
Ptger1 group activates Gnas/101834284 [GNAS], Gnai1 group (Gnai1, Gnai3, Gnai2, Gnao1) and Gnb1 group.
Pik3cb group indirectly activates Akt1/Akt3/Akt2.
Akt1/Akt3/Akt2 inhibits Gsk3b.
Gsk3b inhibits Ctnnb1.
Ctnnb1 induces expression of Ccnd1 and Myc.
Gnai1 group inhibits Adcy1 group (Adcy1, Adcy2, Adcy3, Adcy4, Adcy5, Adcy6, Adcy7, Adcy8, Adcy9).
Adcy1 group indirectly activates Prkaca/Prkacb.
Prkaca/Prkacb indirectly activates Ctnnb1.
Gnas/101834284 [GNAS] activates Adcy1 group.
Gna12/Gna13 activates Arhgef1 group (Arhgef1, Arhgef11, Arhgef12, Akap13).
Arhgef1 group activates Rhoa/101833518 [RHOA].
Rhoa/101833518 [RHOA] activates Rock1/Rock2.
Rock1/Rock2 activates Ctnnb1.
Il6 activates Il6r.
Il6r activates Jak1.
Jak1 activates Stat3.
Stat3 induces expression of Ccnd1, Ptgs2 and Vegfa.
Gnb1 group activates Plcb1 group.
Gnb1 group indirectly activates Rhoa/101833518 [RHOA].
Rhoa/101833518 [RHOA] indirectly activates Map2k6.
Map2k6 activates Mapk14 group (Mapk14, Mapk13, Mapk11, Mapk12).
Mapk14 group indirectly activates Creb1 group (Creb1, Atf2, Atf4, Creb3l3, Creb3l4, Creb3, Creb3l1, Creb3l2, Creb5, Atf6b).
Cxcl12 activates Cxcr4.
Cxcr4 activates Gnb1 group.
Prkaca/Prkacb activates Creb1 group.
Calcium cation activates Prkca/Prkcb/Prkcg.
Prkca/Prkcb/Prkcg indirectly activates Ptk2b.
Ptk2b activates the complex of Ptk2 + Crkl/Crk + Bcar1 + Pxn.
Il10ra/Il10rb activates Jak1.
The complex of Tap1/Tap2 + Tapbp binds the complex of Pdia3 + Calr/101836611 [CALR].
The complex of Pdia3 + Calr/101836611 [CALR] binds 101822540 [MHC1] group (101822540 [MHC1], 101822814 [MHC1], 101823249 [MHC1], 101826335 [MHC1], 101827117 [MHC1], 101827385 [MHC1], 101827397 [MHC1], 101829498 [MHC1], 101829769 [MHC1], 101830304 [MHC1], 101830573 [MHC1], 101831377 [MHC1], 101831640 [MHC1], 101831914 [MHC1], 101832429 [MHC1], 101832695 [MHC1], 101835748 [MHC1], 101836270 [MHC1], 101837025 [MHC1], 106020750 [MHC1], 106022645 [MHC1], 106022689 [MHC1], 106023121 [MHC1], 110343676 [MHC1], 121132772 [MHC1], 121134233 [MHC1], 121134329 [MHC1], 121134364 [MHC1], 121134365 [MHC1], 121134366 [MHC1], 121134367 [MHC1], 121134368 [MHC1], 121134370 [MHC1], 121134375 [MHC1], 121138056 [MHC1], 121138057 [MHC1], 121138192 [MHC1], 121138339 [MHC1], 121138458 [MHC1], 121138587 [MHC1]).
101822540 [MHC1] group binds B2m.
Cdkn2a inhibits Mdm2/121134106 [MDM2].
Mdm2/121134106 [MDM2] inhibits Tp53.
Tp53 induces expression of Cdkn1a.
Cdkn1a inhibits the complex of Cdk4/Cdk6/121136139 [CDK6] + Ccnd1.
The complex of Cdk4/Cdk6/121136139 [CDK6] + Ccnd1 phosphorylates Rb1.
Rb1 dissociates from E2f1/E2f2/E2f3.
Ccl5 activates Ccr3 group (Ccr3, 101834498 [CCR1], 101834765 [CCR1], 101833790 [CCR5]).
Cdkn2a inhibits the complex of Cdk4/Cdk6/121136139 [CDK6] + Ccnd1.
Tnfrsf1a binds Tradd.
Tradd activates Fadd.
Fadd activates Casp8.
Casp8 activates Bid and Casp3.
Bid activates Bax and Bak1.
Bak1 activates 101828663 [CYC] group (101828663 [CYC], 101840173 [CYC], 101842058 [CYC], 106021303 [CYC], 110342638 [CYC], 121136793 [CYC], 121140190 [CYC]).
101828663 [CYC] group activates Casp9.
Casp9 activates Casp3.
Bax activates 101828663 [CYC] group.
Faslg activates Fas.
Fas activates Fadd.

Genes:
Pik3cb (101823280): phosphatidylinositol 4,5-bisphosphate 3-kinase catalytic subunit beta isoform [K00922; EC 2.7.1.153]
Pik3cd (101828739): phosphatidylinositol 4,5-bisphosphate 3-kinase catalytic subunit delta isoform isoform X4 [K00922; EC 2.7.1.153]
Pik3ca (101843471): phosphatidylinositol 4,5-bisphosphate 3-kinase catalytic subunit alpha isoform [K00922; EC 2.7.1.153]
Cdk4 (101839492): cyclin-dependent kinase 4 [K02089; EC 2.7.11.22]
Cdk6 (101823943): cyclin-dependent kinase 6 [K02091; EC 2.7.11.22]
121136139: cyclin-dependent kinase 12-like [K02091; EC 2.7.11.22]
Ctnnb1 (101822512): catenin beta-1 [K02105]
Bax (101842912): apoptosis regulator BAX isoform X1 [K02159]
Calm3 (101823161): calmodulin-3 [K02183]
101825969: calmodulin-1-like [K02183]
Calm1 (101828975): calmodulin-1 [K02183]
Calm2 (101832379): calmodulin-2 [K02183]
101833206: calmodulin-A-like [K02183]
Calml4 (101834468): calmodulin-like protein 4 [K02183]
101840179: calmodulin-like protein 3 [K02183]
101840457: calmodulin-4 [K02183]
Calml6 (121135759): calmodulin-like protein 6 [K02183]
121136988: calmodulin-alpha-like [K02183]
Casp3 (101828960): caspase-3 [K02187; EC 3.4.22.56]
Fadd (101839512): FAS-associated death domain protein [K02373]
Nfkb1 (101839499): nuclear factor NF-kappa-B p105 subunit isoform X1 [K02580]
Pik3r2 (101829045): phosphatidylinositol 3-kinase regulatory subunit beta isoform X2 [K02649]
101831400: phosphatidylinositol 3-kinase regulatory subunit gamma isoform X1 [K02649]
Pik3r1 (101835039): phosphatidylinositol 3-kinase regulatory subunit alpha isoform X1 [K02649]
Prkca (101837515): protein kinase C alpha type isoform X1 [K02677; EC 2.7.11.13]
Hras (101838968): GTPase HRas isoform X1 [K02833]
Ripk1 (101835042): receptor-interacting serine/threonine-protein kinase 1 isoform X1 [K02861; EC 2.7.11.1]
Gsk3b (101836282): glycogen synthase kinase-3 beta isoform X1 [K03083; EC 2.7.11.26]
Sos2 (101840462): LOW QUALITY PROTEIN: son of sevenless homolog 2 [K03099]
Sos1 (101842876): son of sevenless homolog 1 [K03099]
Tnf (101843732): tumor necrosis factor [K03156]
Tnfrsf1a (101840696): tumor necrosis factor receptor superfamily member 1A [K03158]
Tradd (101844833): tumor necrosis factor receptor type 1-associated DEATH domain protein [K03171]
Traf2 (101823322): TNF receptor-associated factor 2 isoform X3 [K03173; EC 2.3.2.27]
101834498: C-C chemokine receptor 1-like protein 1 [K04176]
101834765: C-C chemokine receptor type 1 [K04176]
Ccr3 (101834222): C-C chemokine receptor type 3 [K04178]
101833790: C-C chemokine receptor type 5 [K04180]
Cxcr4 (101843789): C-X-C chemokine receptor type 4 isoform X1 [K04189]
Ptger1 (101837043): prostaglandin E2 receptor EP1 subtype isoform X1 [K04258]
Ptger2 (101826580): prostaglandin E2 receptor EP2 subtype isoform X1 [K04259]
Ptger3 (101837737): prostaglandin E2 receptor EP3 subtype isoform X1 [K04260]
Ptger4 (101833524): prostaglandin E receptor 4 [K04261]
Prkaca (101840885): cAMP-dependent protein kinase catalytic subunit alpha isoform X1 [K04345; EC 2.7.11.11]
Prkacb (101841299): cAMP-dependent protein kinase catalytic subunit beta isoform X1 [K04345; EC 2.7.11.11]
Gna12 (101824460): guanine nucleotide-binding protein subunit alpha-12 [K04346]
Gng14 (101837924): putative guanine nucleotide-binding protein G(I)/G(S)/G(O) subunit gamma-14 [K04347]
Gng12 (101844364): guanine nucleotide-binding protein G(I)/G(S)/G(O) subunit gamma-12 [K04347]
Ppp3cc (101833150): serine/threonine-protein phosphatase 2B catalytic subunit gamma isoform isoform X1 [K04348; EC 3.1.3.16]
Ppp3ca (101838431): serine/threonine-protein phosphatase 2B catalytic subunit alpha isoform isoform X1 [K04348; EC 3.1.3.16]
Ppp3cb (101840210): serine/threonine-protein phosphatase 2B catalytic subunit beta isoform isoform X1 [K04348; EC 3.1.3.16]
Egfr (101838749): epidermal growth factor receptor isoform X2 [K04361; EC 2.7.10.1]
Pdgfra (101822506): platelet-derived growth factor receptor alpha isoform X2 [K04363; EC 2.7.10.1]
Grb2 (101842418): growth factor receptor-bound protein 2 [K04364]
Raf1 (101843997): RAF proto-oncogene serine/threonine-protein kinase isoform X2 [K04366; EC 2.7.11.1]
Map2k1 (101831139): dual specificity mitogen-activated protein kinase kinase 1 isoform X1 [K04368; EC 2.7.12.2]
Map2k2 (101822879): dual specificity mitogen-activated protein kinase kinase 2 isoform X1 [K04369; EC 2.7.12.2]
Mapk1 (101825943): mitogen-activated protein kinase 1 [K04371; EC 2.7.11.24]
Mapk3 (101841668): LOW QUALITY PROTEIN: mitogen-activated protein kinase 3 [K04371; EC 2.7.11.24]
Atf4 (101834246): cyclic AMP-dependent transcription factor ATF-4 [K04374]
Elk1 (101825282): ETS domain-containing protein Elk-1 [K04375]
Myc (101826382): myc proto-oncogene protein [K04377]
Il1r1 (101823176): interleukin-1 receptor type 1 isoform X1 [K04386]
Faslg (101843397): tumor necrosis factor ligand superfamily member 6 isoform X1 [K04389]
Fas (101823945): tumor necrosis factor receptor superfamily member 6 isoform X1 [K04390]
Rac1 (101841113): ras-related C3 botulinum toxin substrate 1 isoform X2 [K04392]
Casp8 (101825474): caspase-8 isoform X1 [K04398; EC 3.4.22.61]
Casp9 (101844218): caspase-9 [K04399; EC 3.4.22.62]
Map2k6 (101833237): dual specificity mitogen-activated protein kinase kinase 6 isoform X1 [K04433; EC 2.7.12.2]
Crkl (101823304): crk-like protein [K04438]
Crk (101839264): adapter molecule crk isoform X1 [K04438]
Mapk14 (101824303): mitogen-activated protein kinase 14 isoform X1 [K04441; EC 2.7.11.24]
Mapk13 (101824910): mitogen-activated protein kinase 13 [K04441; EC 2.7.11.24]
Mapk11 (101826592): mitogen-activated protein kinase 11 isoform X1 [K04441; EC 2.7.11.24]
Mapk12 (101833914): mitogen-activated protein kinase 12 [K04441; EC 2.7.11.24]
Nfatc1 (101844781): nuclear factor of activated T-cells, cytoplasmic 1 isoform X1 [K04446]
Atf2 (101836768): cyclic AMP-dependent transcription factor ATF-2 isoform X1 [K04450]
Tp53 (101833915): cellular tumor antigen p53 [K04451]
Akt1 (101825464): RAC-alpha serine/threonine-protein kinase [K04456; EC 2.7.11.1]
Akt3 (101840296): RAC-gamma serine/threonine-protein kinase [K04456; EC 2.7.11.1]
Akt2 (101842312): RAC-beta serine/threonine-protein kinase isoform X1 [K04456; EC 2.7.11.1]
Chuk (101837015): inhibitor of nuclear factor kappa-B kinase subunit alpha isoform X1 [K04467; EC 2.7.11.10]
Ccnd1 (101837554): G1/S-specific cyclin-D1 [K04503]
Rhoa (101831918): transforming protein RhoA [K04513]
101833518: transforming protein RhoA-like [K04513]
Rock1 (101843167): rho-associated protein kinase 1 isoform X1 [K04514; EC 2.7.11.39]
Il1b (101839008): interleukin-1 beta [K04519]
Gnao1 (101830536): guanine nucleotide-binding protein G(o) subunit alpha isoform X2 [K04534]
Gnb1 (101843384): guanine nucleotide-binding protein G(I)/G(S)/G(T) subunit beta-1 [K04536]
Gnb2 (101832216): guanine nucleotide-binding protein G(I)/G(S)/G(T) subunit beta-2 [K04537]
Gnb4 (101842944): guanine nucleotide-binding protein subunit beta-4 [K04538]
Gnb5 (101839471): guanine nucleotide-binding protein subunit beta-5 [K04539]
Gng3 (101825356): guanine nucleotide-binding protein G(I)/G(S)/G(O) subunit gamma-3 [K04540]
Gng4 (101830234): guanine nucleotide-binding protein G(I)/G(S)/G(O) subunit gamma-4 [K04541]
Gng5 (106022105): guanine nucleotide-binding protein G(I)/G(S)/G(O) subunit gamma-5 [K04542]
Gng7 (101824998): guanine nucleotide-binding protein G(I)/G(S)/G(O) subunit gamma-7 [K04543]
Gng8 (101837670): guanine nucleotide-binding protein G(I)/G(S)/G(O) subunit gamma-8 [K04544]
Gng10 (101844067): guanine nucleotide-binding protein G(I)/G(S)/G(O) subunit gamma-10 [K04545]
121133917: guanine nucleotide-binding protein G(I)/G(S)/G(O) subunit gamma-10 [K04545]
121135971: guanine nucleotide-binding protein G(I)/G(S)/G(O) subunit gamma-10 [K04545]
121143991: guanine nucleotide-binding protein G(I)/G(S)/G(O) subunit gamma-10 [K04545]
Gng11 (101825958): guanine nucleotide-binding protein G(I)/G(S)/G(O) subunit gamma-11 [K04546]
Gng13 (101841484): guanine nucleotide-binding protein G(I)/G(S)/G(O) subunit gamma-13 [K04547]
Gngt1 (101825697): guanine nucleotide-binding protein G(T) subunit gamma-T1 [K04548]
Gngt2 (101827062): guanine nucleotide-binding protein G(I)/G(S)/G(O) subunit gamma-T2 [K04549]
Gnai1 (101828746): guanine nucleotide-binding protein G(i) subunit alpha-1 [K04630]
Gnai3 (101831676): guanine nucleotide-binding protein G(i) subunit alpha-3 [K04630]
Gnai2 (101832028): guanine nucleotide-binding protein G(i) subunit alpha-2 [K04630]
101834284: neuroendocrine secretory protein 55 [K04632]
Gnas (101834728): guanine nucleotide-binding protein G(s) subunit alpha [K04632]
Gnaq (101825355): guanine nucleotide-binding protein G(q) subunit alpha [K04634]
Gna11 (101839416): guanine nucleotide-binding protein subunit alpha-11 [K04635]
Gna13 (101835577): guanine nucleotide-binding protein subunit alpha-13 [K04639]
Sp1 (101842935): transcription factor Sp1 isoform X1 [K04684]
Rps6kb2 (101828677): ribosomal protein S6 kinase beta-2 isoform X1 [K04688; EC 2.7.11.1]
Rps6kb1 (101839046): ribosomal protein S6 kinase beta-1 isoform X1 [K04688; EC 2.7.11.1]
Stat3 (101834358): signal transducer and activator of transcription 3 isoform X1 [K04692]
Bid (110340167): BH3-interacting domain death agonist [K04726]
Nfkbia (101835014): NF-kappa-B inhibitor alpha [K04734]
Rela (101831177): transcription factor p65 isoform X1 [K04735]
Itpr1 (101836776): inositol 1,4,5-trisphosphate receptor type 1 isoform X2 [K04958]
Itpr2 (101835945): inositol 1,4,5-trisphosphate receptor type 2 isoform X1 [K04959]
Itpr3 (101838704): inositol 1,4,5-trisphosphate receptor type 3 isoform X1 [K04960]
Cxcr2 (101823808): C-X-C chemokine receptor type 2 [K05050]
Il6r (101825858): interleukin-6 receptor subunit alpha [K05055]
Il10ra (101838397): interleukin-10 receptor subunit alpha [K05134]
Il10rb (101828644): interleukin-10 receptor subunit beta isoform X1 [K05135]
Il6 (101839443): interleukin-6 [K05405]
Ccl3 (101832203): chemokine (C-C motif) ligand 3 precursor [K05408]
Tbk1 (101842633): LOW QUALITY PROTEIN: serine/threonine-protein kinase TBK1 [K05410; EC 2.7.11.10]
Irf3 (101827541): interferon regulatory factor 3 isoform X2 [K05411]
101824534: interferon alpha-12-like [K05414]
101824794: interferon alpha-9-like [K05414]
101836618: interferon alpha-12-like [K05414]
101836898: interferon alpha-12-like [K05414]
121144094: interferon alpha-12-like [K05414]
121144095: interferon alpha-12-like [K05414]
121144097: interferon alpha-12-like [K05414]
121144098: interferon alpha-12-like [K05414]
121144100: interferon alpha-9-like [K05414]
121144101: interferon alpha-12-like [K05414]
121144102: interferon alpha-12-like [K05414]
121144103: interferon alpha-12-like [K05414]
121144104: interferon alpha-12-like [K05414]
121144105: interferon alpha-12-like [K05414]
Ifnb1 (121144026): interferon beta [K05415]
Vegfa (101839822): vascular endothelial growth factor A precursor [K05448]
Cx3cl1 (101827778): fractalkine isoform X2 [K05508]
Tap1 (106022611): antigen peptide transporter 1 isoform X1 [K05653; EC 7.4.2.14]
Tap2 (101835124): antigen peptide transporter 2 precursor [K05654; EC 7.4.2.14]
Src (101834139): proto-oncogene tyrosine-protein kinase Src isoform X1 [K05704; EC 2.7.10.2]
Ptk2 (101843989): focal adhesion kinase 1 isoform X1 [K05725; EC 2.7.10.2]
Bcar1 (101826097): breast cancer anti-estrogen resistance protein 1 isoform X2 [K05726]
Pxn (101834032): paxillin isoform X1 [K05760]
Plcb1 (101830949): 1-phosphatidylinositol 4,5-bisphosphate phosphodiesterase beta-1 isoform X1 [K05858; EC 3.1.4.11]
Plcb3 (101834401): 1-phosphatidylinositol 4,5-bisphosphate phosphodiesterase beta-3 isoform X1 [K05858; EC 3.1.4.11]
Plcb4 (101834708): 1-phosphatidylinositol 4,5-bisphosphate phosphodiesterase beta-4 isoform X1 [K05858; EC 3.1.4.11]
Plcb2 (101842030): 1-phosphatidylinositol 4,5-bisphosphate phosphodiesterase beta-2 isoform X1 [K05858; EC 3.1.4.11]
Creb1 (101838929): cyclic AMP-responsive element-binding protein 1 [K05870]
Ptk2b (101835508): protein-tyrosine kinase 2-beta isoform X1 [K05871; EC 2.7.10.2]
Ppp3r2 (106021831): calcineurin subunit B type 2 [K06268]
Ppp3r1 (121134668): calcineurin subunit B type 1 isoform X1 [K06268]
Itgav (101826420): integrin alpha-V isoform X1 [K06487]
Itgb3 (101828005): integrin beta-3 [K06493]
Rb1 (101831842): retinoblastoma-associated protein isoform X1 [K06618]
E2f3 (101840780): transcription factor E2F3 isoform X1 [K06620]
Cdkn2a (101825322): cyclin-dependent kinase inhibitor 2A [K06621]
Cdkn1a (101826412): cyclin-dependent kinase inhibitor 1 [K06625]
Mdm2 (101833011): E3 ubiquitin-protein ligase Mdm2 [K06643; EC 2.3.2.27]
121134106: LOW QUALITY PROTEIN: E3 ubiquitin-protein ligase Mdm2-like [K06643; EC 2.3.2.27]
101822540: HLA class I histocompatibility antigen, A alpha chain-like [K06751]
101822814: saoe class I histocompatibility antigen, C alpha chain isoform X1 [K06751]
101823249: H-2 class I histocompatibility antigen, Q10 alpha chain isoform X1 [K06751]
101826335: saoe class I histocompatibility antigen, A alpha chain [K06751]
101827117: saoe class I histocompatibility antigen, C alpha chain-like [K06751]
101827385: class I histocompatibility antigen, Gogo-A*0501 alpha chain-like [K06751]
101827397: patr class I histocompatibility antigen, A-126 alpha chain-like [K06751]
101829498: HLA class I histocompatibility antigen, alpha chain F [K06751]
101829769: saoe class I histocompatibility antigen, C alpha chain [K06751]
101830304: H-2 class I histocompatibility antigen, alpha chain-like [K06751]
101830573: H-2 class I histocompatibility antigen, Q10 alpha chain-like isoform X1 [K06751]
101831377: H-2 class I histocompatibility antigen, Q10 alpha chain isoform X1 [K06751]
101831640: patr class I histocompatibility antigen, A-2 alpha chain-like isoform X3 [K06751]
101831914: H-2 class I histocompatibility antigen, alpha chain-like isoform X1 [K06751]
101832429: LOW QUALITY PROTEIN: H-2 class I histocompatibility antigen, Q9 alpha chain [K06751]
101832695: H-2 class I histocompatibility antigen, D-37 alpha chain isoform X1 [K06751]
101835748: H-2 class I histocompatibility antigen, D-K alpha chain-like isoform X1 [K06751]
101836270: H-2 class I histocompatibility antigen, Q10 alpha chain-like [K06751]
101837025: H-2 class I histocompatibility antigen, Q10 alpha chain-like isoform X1 [K06751]
106020750: patr class I histocompatibility antigen, CH28 alpha chain-like [K06751]
106022645: H-2 class I histocompatibility antigen, D-P alpha chain-like [K06751]
106022689: H-2 class I histocompatibility antigen, Q10 alpha chain isoform X1 [K06751]
106023121: H-2 class I histocompatibility antigen, Q10 alpha chain-like isoform X1 [K06751]
110343676: H-2 class I histocompatibility antigen, L-D alpha chain-like [K06751]
121132772: H-2 class I histocompatibility antigen, Q10 alpha chain-like isoform X1 [K06751]
121134233: class I histocompatibility antigen, Gogo-OKO alpha chain-like [K06751]
121134329: H-2 class I histocompatibility antigen, Q10 alpha chain-like isoform X1 [K06751]
121134364: patr class I histocompatibility antigen, A-2 alpha chain-like [K06751]
121134365: class I histocompatibility antigen, Gogo-B*0101 alpha chain-like [K06751]
121134366: class I histocompatibility antigen, B alpha chain-like [K06751]
121134367: patr class I histocompatibility antigen, A-126 alpha chain-like [K06751]
121134368: class I histocompatibility antigen, Gogo-A*0101 alpha chain-like [K06751]
121134370: class I histocompatibility antigen, Gogo-A*0501 alpha chain-like [K06751]
121134375: H-2 class I histocompatibility antigen, D-D alpha chain-like [K06751]
121138056: patr class I histocompatibility antigen, A-126 alpha chain-like [K06751]
121138057: class I histocompatibility antigen, Gogo-A*0101 alpha chain-like [K06751]
121138192: patr class I histocompatibility antigen, A-126 alpha chain-like [K06751]
121138339: RT1 class I histocompatibility antigen, AA alpha chain-like [K06751]
121138458: H-2 class I histocompatibility antigen, alpha chain-like [K06751]
121138587: H-2 class I histocompatibility antigen, alpha chain-like [K06751]
Mtor (101835701): serine/threonine-protein kinase mTOR isoform X1 [K07203; EC 2.7.11.1]
Eif4ebp1 (101825293): eukaryotic translation initiation factor 4E-binding protein 1 [K07205]
Tsc1 (101834514): hamartin isoform X3 [K07206]
Tsc2 (101837089): tuberin isoform X1 [K07207]
Rheb (110339728): GTP-binding protein Rheb isoform X1 [K07208]
Ikbkb (101834429): inhibitor of nuclear factor kappa-B kinase subunit beta isoform X2 [K07209; EC 2.7.11.10]
Ikbkg (101824046): NF-kappa-B essential modulator isoform X1 [K07210]
Arhgef12 (101826512): rho guanine nucleotide exchange factor 12 isoform X1 [K07532]
Gnb3 (101842314): guanine nucleotide-binding protein G(I)/G(S)/G(T) subunit beta-3 isoform X1 [K07825]
Gng2 (101837281): guanine nucleotide-binding protein G(I)/G(S)/G(O) subunit gamma-2 isoform X2 [K07826]
Kras (101835944): GTPase KRas isoform X1 [K07827]
Nras (101841999): GTPase NRas isoform X1 [K07828]
121137054: GTPase NRas-like [K07828]
Rac2 (101824666): ras-related C3 botulinum toxin substrate 2 [K07860]
Rac3 (101835840): ras-related C3 botulinum toxin substrate 3 isoform X1 [K07861]
Adcy1 (101822607): adenylate cyclase type 1 [K08041; EC 4.6.1.1]
Adcy2 (101836580): adenylate cyclase type 2 isoform X2 [K08042; EC 4.6.1.1]
Adcy3 (101844476): LOW QUALITY PROTEIN: adenylate cyclase type 3 [K08043; EC 4.6.1.1]
Adcy4 (101841504): adenylate cyclase type 4 [K08044; EC 4.6.1.1]
Adcy5 (101827234): adenylate cyclase type 5 [K08045; EC 4.6.1.1]
Adcy6 (101835563): LOW QUALITY PROTEIN: adenylate cyclase type 6 [K08046; EC 4.6.1.1]
Adcy7 (101839314): adenylate cyclase type 7 isoform X2 [K08047; EC 4.6.1.1]
Adcy8 (101827170): adenylate cyclase type 8 isoform X1 [K08048; EC 4.6.1.1]
Adcy9 (101842546): adenylate cyclase type 9 isoform X2 [K08049; EC 4.6.1.1]
B2m (101843036): LOW QUALITY PROTEIN: beta-2-microglobulin [K08055]
Pdia3 (101840081): protein disulfide-isomerase A3 [K08056; EC 5.3.4.1]
101836611: calreticulin [K08057]
Calr (101838124): calreticulin [K08057]
Tapbp (101829214): TAP binding protein (tapasin) [K08058]
101828663: cytochrome c [K08738]
101840173: cytochrome c [K08738]
101842058: cytochrome c [K08738]
106021303: cytochrome c [K08738]
110342638: cytochrome c [K08738]
121136793: cytochrome c [K08738]
121140190: cytochrome c [K08738]
Creb5 (101844837): cyclic AMP-responsive element-binding protein 5 isoform X2 [K09047]
Creb3l3 (101823321): cyclic AMP-responsive element-binding protein 3-like protein 3 isoform X2 [K09048]
Creb3l4 (101826865): cyclic AMP-responsive element-binding protein 3-like protein 4 isoform X1 [K09048]
Creb3 (101834652): cyclic AMP-responsive element-binding protein 3 isoform X1 [K09048]
Creb3l1 (101837749): cyclic AMP-responsive element-binding protein 3-like protein 1 [K09048]
Creb3l2 (101844692): cyclic AMP-responsive element-binding protein 3-like protein 2 isoform X2 [K09048]
Atf6b (101831726): cyclic AMP-dependent transcription factor ATF-6 beta isoform X1 [K09049]
E2f2 (101842818): transcription factor E2F2 isoform X1 [K09389]
Traf5 (101838615): LOW QUALITY PROTEIN: TNF receptor-associated factor 5 [K09849]
Cxcl12 (101838717): stromal cell-derived factor 1 isoform X1 [K10031]
Jak1 (101843653): tyrosine-protein kinase JAK1 [K11217; EC 2.7.10.2]
Ptgs2 (101823908): prostaglandin G/H synthase 2 [K11987; EC 1.14.99.1]
Arhgef1 (101827382): rho guanine nucleotide exchange factor 1 isoform X1 [K12330]
Arhgef11 (101843157): rho guanine nucleotide exchange factor 11 isoform X1 [K12331]
Ccl5 (101832468): C-C motif chemokine 5 [K12499]
Sting1 (101834236): stimulator of interferon genes protein [K12654]
101831947: C-C motif chemokine 4 [K12964]
Bak1 (101838274): bcl-2 homologous antagonist/killer [K14021]
101838866: C-C motif chemokine 12 [K14624]
101839392: C-C motif chemokine 2 [K14624]
Akap13 (101843612): A-kinase anchor protein 13 isoform X1 [K16529]
Nfatc2 (101823473): nuclear factor of activated T-cells, cytoplasmic 2 isoform X2 [K17332]
Nfatc3 (101823564): nuclear factor of activated T-cells, cytoplasmic 3 isoform X1 [K17333]
Nfatc4 (101826846): nuclear factor of activated T-cells, cytoplasmic 4 isoform X1 [K17334]
Rock2 (101838535): rho-associated protein kinase 2 isoform X1 [K17388; EC 2.7.11.39]
E2f1 (101831709): transcription factor E2F1 [K17454]
Cgas (101831922): cyclic GMP-AMP synthase [K17834; EC 2.7.7.86]
106021433: LOW QUALITY PROTEIN: cyclic GMP-AMP synthase [K17834; EC 2.7.7.86]
Prkcb (101824743): protein kinase C beta type isoform X1 [K19662; EC 2.7.11.13]
Prkcg (101828136): LOW QUALITY PROTEIN: protein kinase C gamma type [K19663; EC 2.7.11.13]
Tapbpl (106022314): tapasin-related protein [K28445]
